MapMan bin: Coenzyme metabolism > prenylquinone biosynthesis > ubiquinone biosynthesis > hexaprenyldihydroxybenzoate O-methyltransferase (COQ3)
Species: Phyllostachys edulis
Database: MapMan bin assignment (PLAZA 5.0)
Identifier: 7.8.3.2
Parent bin: Coenzyme metabolism > prenylquinone biosynthesis > ubiquinone biosynthesis

Genes assigned to this bin (2):
- PH02Gene25547
- PH02Gene19466
